ROS detoxification in Ailuropoda melanoleuca
Subsystem of 9646 (GEMsforTrophicLevels), a genome-scale metabolic model of Ailuropoda melanoleuca. It holds 10 reactions and 4 genes.

reaction | equation | compartment | EC | gene rule | PMID
HMR_3960 | 2 H+ + 2 O2- → H2O2 + O2 | cytosol | 1.15.1.1 | SOD1 or SOD3 or ENSAMEG00000028935 | 17603022, 6240978, 7876265
HMR_3980 | 2 H2O2 → 2 H2O + O2 | cytosol | 1.11.1.6 | CAT | 12054464, 1657986
HMR_3982 | 2 H2O2 → 2 H2O + O2 | mitochondria | 1.11.1.6 | CAT | 12054464, 1657986
HMR_4767 | bilirubin + bilirubin-bisglucuronoside → 2 bilirubin-monoglucuronoside | endoplasmic reticulum | 2.4.1.95 | - | -
HMR_6608 | hydroxide ⇌ hydroxyl radical | cytosol | - | - | -
HMR_8409 | 2 H+ + 2 O2- → H2O2 + O2 | extracellular | 1.15.1.1 | SOD3 | -
HMR_8410 | 2 H+ + 2 O2- → H2O2 + O2 | mitochondria | 1.15.1.1 | ENSAMEG00000028935 | -
HMR_8413 | 2 H+ + 2 O2- → H2O2 + O2 | nucleus | 1.15.1.1 | SOD1 | -
HMR_8415 | 2 H+ + 2 O2- → H2O2 + O2 | peroxisome | 1.15.1.1 | SOD1 | -
Catalase | 2 H2O2 → 2 H2O + O2 | endoplasmic reticulum | - | - | -